Novobiocin biosynthesis - Sphingomonas sanguinis
KEGG pathway ssag00401
Organism: Sphingomonas sanguinis (Prokaryotes > Bacteria > Alphaproteobacteria > Sphingomonas)
Projected from a reference pathway through KEGG orthologs, so not all of it need apply to this organism.
Class: Metabolism > Biosynthesis of other secondary metabolites

[Reactions]
  L-Tyrosine <=> 3-(4-Hydroxyphenyl)pyruvate. L-Tyrosine + 2-Oxoglutarate <=> 3-(4-Hydroxyphenyl)pyruvate + L-Glutamate (R00734, EC 2.6.1.1, 2.6.1.57, 2.6.1.9). Catalysed by aspartate aminotransferase: KV697_13190; histidinol-phosphate aminotransferase: hisC (KV697_13010); aromatic-amino-acid transaminase: KV697_03125.
  Prephenate => 3-(4-Hydroxyphenyl)pyruvate. Prephenate + NAD+ <=> 3-(4-Hydroxyphenyl)pyruvate + CO2 + NADH + H+ (R01728, EC 1.3.1.12). Catalysed by cyclohexadieny/prephenate dehydrogenase: KV697_13005.
